XMP biosynthesis via de novo pathway in Aliarcobacter vitoriensis

Class: Purine metabolism. Proteins placed by automatic annotation (unreviewed entries).

Sub-pathway: XMP from IMP
Step 1 of 1: IMP dehydrogenase (EC 1.1.1.205). Genes: guaB (CRU91_04555, A0A366MSW3)
  IMP + NAD(+) + H2O = XMP + NADH + H(+) [RHEA:11708]
